# 3-oxo-5-beta-steroid 4-dehydrogenase (AT18092p, 34F4T, UniProt Q8IQF8)

Organism: Drosophila melanogaster
EC: 1.-.-.-

## Reactions catalysed
5b-Dihydrotestosterone + NADP <=> Testosterone + NADPH + Hydrogen Ion
Androstenedione + NADPH + Hydrogen Ion => NADP + Etiocholanedione